One subsystem of Path2Models BMID000000141278, a genome-scale metabolic model of Mesorhizobium opportunistum (strain LMG 24607 / HAMBI 3007 / WSM2075): 13 reactions and 34 genes.
The model assigns no subsystems; reactions are grouped by the KEGG pathway of their KEGG reaction, so a group may be only a fragment of its pathway. Arrows are two-way because the pipeline did not curate directions.

1. ATP:glycerone phosphotransferase, EC 2.7.1.29
   H(+) + ADP + glycerone phosphate <-> ATP + glycerone  (intracellular)
   Genes: Mesop_0214 or Mesop_0215 or Mesop_0220 or Mesop_5781 or Mesop_5782 or MetaCyc_GH56_217_MONOMER or MetaCyc_GH56_5844_MONOMER or MetaCyc_GH56_216_MONOMER or MetaCyc_GH56_222_MONOMER or MetaCyc_GH56_5843_MONOMER

2. glycerol:NAD+ 2-oxidoreductase, EC 1.1.1.1, 1.1.1.14, 1.1.1.287, 1.1.1.6, 1.1.99.22
   H(+) + NADH(2-) + glycerone <-> NAD(+) + alditol  (intracellular)

3. ATP:glycerol 3-phosphotransferase, EC 2.7.1.30
   H(+) + sn-glycerol 3-phosphate(2-) + ADP <-> ATP + alditol  (intracellular)
   Genes: Mesop_4210 or MetaCyc_GH56_4254_MONOMER

4. sn-glycerol-3-phosphate phosphohydrolase, EC 3.1.3.21
   H2O + sn-glycerol 3-phosphate(2-) <-> alditol + phosphate  (intracellular)
   Genes: Mesop_4210

5. glycerol hydro-lyase (3-hydroxypropanal-forming), EC 4.2.1.30
   alditol <-> 3-hydroxypropanal + H2O  (intracellular)
   Genes: MetaCyc_GH56_3025_MONOMER

6. propane-1,3-diol:NAD+ 1-oxidoreductase, EC 1.1.1.202
   H(+) + NADH(2-) + 3-hydroxypropanal <-> propane-1,3-diol + NAD(+)  (intracellular)
   Genes: MetaCyc_GH56_1910_MONOMER

7. D-Glyceraldehyde:NAD+ oxidoreductase, EC 1.2.1.3
   H2O + D-glyceraldehyde + NAD(+) <-> 2 H(+) + NADH(2-) + D-glycerate  (intracellular)
   Genes: Mesop_0262 or Mesop_2046 or Mesop_2914 or Mesop_6015 or MetaCyc_GH56_2835_MONOMER or MetaCyc_GH56_3087_MONOMER or MetaCyc_GH56_6077_MONOMER or MetaCyc_GH56_6083_MONOMER

8. ATP:(R)-glycerate 3-phosphotransferase, EC 2.7.1.31
   H(+) + 3-phospho-D-glycerate + ADP <-> D-glycerate + ATP  (intracellular)
   Genes: MetaCyc_GH56_347_MONOMER

9. Digalactosyl-diacylglycerol galactohydrolase, EC 3.2.1.22
   3-[alpha-D-galactosyl-(1->6)-beta-D-galactosyl]-1,2-diacyl-sn-glycerol + H2O <-> D-galactopyranose + 1,2-diacyl-3-beta-D-galactosyl-sn-glycerol  (intracellular)
   Genes: Mesop_2501 or Mesop_2506

10. acyl-CoA:1-acyl-sn-glycerol-3-phosphate 2-O-acyltransferase, EC 2.3.1.51
   a 1,2-diacylglycerol-3-phosphate + CoA <-> 1-acyl-sn-glycerol 3-phosphate + acyl-CoA  (intracellular)
   Genes: Mesop_0034 or Mesop_1590

11. acyl-CoA:sn-glycerol-3-phosphate 1-O-acyltransferase, EC 2.3.1.15
   CoA + 1-acyl-sn-glycerol 3-phosphate <-> acyl-CoA + sn-glycerol 3-phosphate(2-)  (intracellular)
   Genes: Mesop_3209 or Mesop_4220 or Mesop_4910

12. ATP:1,2-diacylglycerol 3-phosphotransferase, EC 2.7.1.107
   H(+) + a 1,2-diacylglycerol-3-phosphate + ADP <-> ATP + 1,2-diacyl-sn-glycerol  (intracellular)
   Genes: Mesop_4122 or MetaCyc_GH56_1472_MONOMER or MetaCyc_GH56_2372_MONOMER or MetaCyc_GH56_4166_MONOMER

13. 1,2-diacyl-sn-glycerol 3-phosphate phosphohydrolase, EC 3.1.3.4, 3.1.3.81
   1,2-diacyl-sn-glycerol + phosphate <-> a 1,2-diacylglycerol-3-phosphate + H2O  (intracellular)
   Genes: Mesop_4122

Genes: Mesop_0034, Mesop_1590, Mesop_3209, Mesop_4220, Mesop_4910, Mesop_0214, Mesop_0215, Mesop_0220, Mesop_5781, Mesop_5782, MetaCyc_GH56_217_MONOMER, MetaCyc_GH56_5844_MONOMER, MetaCyc_GH56_216_MONOMER, MetaCyc_GH56_222_MONOMER, MetaCyc_GH56_5843_MONOMER, Mesop_4210, MetaCyc_GH56_4254_MONOMER, Mesop_0262, Mesop_2046, Mesop_2914, Mesop_6015, MetaCyc_GH56_2835_MONOMER, MetaCyc_GH56_3087_MONOMER, MetaCyc_GH56_6077_MONOMER, MetaCyc_GH56_6083_MONOMER, Mesop_2501, Mesop_2506, Mesop_4122, MetaCyc_GH56_1472_MONOMER, MetaCyc_GH56_2372_MONOMER, MetaCyc_GH56_4166_MONOMER, MetaCyc_GH56_1910_MONOMER, MetaCyc_GH56_347_MONOMER, MetaCyc_GH56_3025_MONOMER

Subsystem: Glycerolipid metabolism